A KEGG organism pathway
Organism: Eubacterium limosum (Prokaryotes > Bacteria > Clostridia > Eubacterium)
Genes are placed on KEGG's reference pathway by orthology. The organism may not use every step.

## Reaction sequence 1
(1) L-Glutamine => Carbamoyl phosphate. 2 ATP + L-Glutamine + HCO3- + H2O <=> 2 ADP + Orthophosphate + L-Glutamate + Carbamoyl phosphate (R00575, EC 6.3.5.5). Catalysed by carbamoyl-phosphate synthase large subunit: B2M23_07130; carbamoyl-phosphate synthase small subunit: B2M23_07125.
(2) Carbamoyl phosphate => N-Carbamoyl-L-aspartate. Carbamoyl phosphate + L-Aspartate <=> Orthophosphate + N-Carbamoyl-L-aspartate (R01397, EC 2.1.3.2). Catalysed by aspartate carbamoyltransferase catalytic subunit: B2M23_05785; aspartate carbamoyltransferase regulatory subunit: B2M23_05790.
(3) N-Carbamoyl-L-aspartate <=> (S)-Dihydroorotate. (S)-Dihydroorotate + H2O <=> N-Carbamoyl-L-aspartate (R01993, EC 3.5.2.3). Catalysed by dihydroorotase: B2M23_05795.
(4) (S)-Dihydroorotate <=> Orotate. (S)-Dihydroorotate + NAD+ <=> Orotate + H+ + NADH (R01869, EC 1.3.1.14). Catalysed by dihydroorotate dehydrogenase electron transfer subunit: B2M23_05805; dihydroorotate dehydrogenase (NAD+) catalytic subunit: B2M23_05810.
(5) Orotate + 5-Phospho-alpha-D-ribose 1-diphosphate <=> Orotidine 5'-phosphate. Orotidine 5'-phosphate + Diphosphate <=> Orotate + 5-Phospho-alpha-D-ribose 1-diphosphate (R01870, EC 2.4.2.10). Catalysed by orotate phosphoribosyltransferase: B2M23_12500.
(6) Orotidine 5'-phosphate => UMP. Orotidine 5'-phosphate <=> UMP + CO2 (R00965, EC 4.1.1.23). Catalysed by orotidine-5'-phosphate decarboxylase: B2M23_05800.

## Reaction sequence 2 (genes listed for only part of it)
(1) UDP => dUDP. dUDP + Thioredoxin disulfide + H2O <=> Thioredoxin + UDP (R02018, EC 1.17.4.1). Catalysed by ribonucleoside-diphosphate reductase alpha chain: B2M23_17070.
(2) dUDP <=> dUTP. Reaction R02331. No gene is listed for this step.
(3) dUTP => dUMP. dUTP + H2O <=> dUMP + Diphosphate (R02100, EC 3.6.1.23). Catalysed by dUTP diphosphatase: B2M23_17105.
(4) dUMP => dTMP. 5,10-Methylenetetrahydrofolate + dUMP + NADPH + H+ <=> Tetrahydrofolate + dTMP + NADP+ (R06613, EC 2.1.1.148). Catalysed by thymidylate synthase (FAD): B2M23_09750.
(5) dTMP => dTDP. ATP + dTMP <=> ADP + dTDP (R02094, EC 2.7.4.9). Catalysed by dTMP kinase: B2M23_03005.
(6) dTDP <=> dTTP. Reaction R02093. No gene is listed for this step.

## Reaction sequence 3 (genes listed for only part of it)
(1) UMP <=> UDP. ATP + UMP <=> ADP + UDP (R00158, EC 2.7.4.22). Catalysed by uridylate kinase: B2M23_19065.
(2) UDP <=> UTP. Reaction R00156. No gene is listed for this step.
(3) UTP => CTP. ATP + UTP + Ammonia <=> ADP + Orthophosphate + CTP (R00571, EC 6.3.4.2). Catalysed by CTP synthase: B2M23_06055. Alternatively: ATP + UTP + L-Glutamine + H2O <=> ADP + Orthophosphate + CTP + L-Glutamate (R00573, EC 6.3.4.2). Catalysed by CTP synthase: B2M23_06055.
(4) CTP <=> CDP. Reaction R00570. No gene is listed for this step.

## Further reactions
  5,6-Dihydrouracil <=> 3-Ureidopropionate. 5,6-Dihydrouracil + H2O <=> 3-Ureidopropionate (R02269, EC 3.5.2.2). Catalysed by dihydropyrimidinase: B2M23_18875.
  (R)-5,6-Dihydrothymine <=> (R)-3-Ureidoisobutyrate. (R)-5,6-Dihydrothymine + H2O <=> (R)-3-Ureidoisobutyrate (R03055, EC 3.5.2.2). Catalysed by dihydropyrimidinase: B2M23_18875.
  Uracil => UMP. UMP + Diphosphate <=> Uracil + 5-Phospho-alpha-D-ribose 1-diphosphate (R00966, EC 2.4.2.9). Catalysed by uracil phosphoribosyltransferase: B2M23_20050.
  UMP => Uridine. UMP + H2O <=> Uridine + Orthophosphate (R00963, EC 3.1.3.5). Catalysed by 5'-nucleotidase: B2M23_03290; 5'-nucleotidase / UDP-sugar diphosphatase: B2M23_00405, B2M23_11945, B2M23_13415.
  dUMP => dUDP. ATP + dUMP <=> ADP + dUDP (R02098, EC 2.7.4.9). Catalysed by dTMP kinase: B2M23_03005.
  dUMP => Deoxyuridine. dUMP + H2O <=> Deoxyuridine + Orthophosphate (R02102, EC 3.1.3.5). Catalysed by 5'-nucleotidase: B2M23_03290; 5'-nucleotidase / UDP-sugar diphosphatase: B2M23_00405, B2M23_11945, B2M23_13415.
  dTMP => Thymidine. dTMP + H2O <=> Thymidine + Orthophosphate (R01569, EC 3.1.3.5). Catalysed by 5'-nucleotidase: B2M23_03290; 5'-nucleotidase / UDP-sugar diphosphatase: B2M23_00405, B2M23_11945, B2M23_13415.
  dTTP => dTMP. dTTP + H2O <=> dTMP + Diphosphate (R11323, EC 3.6.1.-). Catalysed by nucleoside triphosphate pyrophosphatase: B2M23_05620.
  UTP => UMP. UTP + H2O <=> UMP + Diphosphate (R00662, EC 3.6.1.-). Catalysed by nucleoside triphosphate pyrophosphatase: B2M23_05620.
  UTP => dUTP. UTP + Formate <=> dUTP + CO2 + H2O (R11635, EC 1.1.98.6). Catalysed by ribonucleoside-triphosphate reductase (formate): B2M23_08280.
  CTP => CMP. CTP + H2O <=> CMP + Diphosphate (R00515, EC 3.6.1.-). Catalysed by nucleoside triphosphate pyrophosphatase: B2M23_05620.
  CMP => Cytidine. CMP + H2O <=> Cytidine + Orthophosphate (R00511, EC 3.1.3.5). Catalysed by 5'-nucleotidase: B2M23_03290; 5'-nucleotidase / UDP-sugar diphosphatase: B2M23_00405, B2M23_11945, B2M23_13415.
  CMP <=> CDP. ATP + CMP <=> ADP + CDP (R00512, EC 2.7.4.25). Catalysed by CMP/dCMP kinase: B2M23_19175.
  CDP => dCDP. dCDP + Thioredoxin disulfide + H2O <=> Thioredoxin + CDP (R02024, EC 1.17.4.1). Catalysed by ribonucleoside-diphosphate reductase alpha chain: B2M23_17070.
  dCMP => Deoxycytidine. dCMP + H2O <=> Deoxycytidine + Orthophosphate (R01664, EC 3.1.3.5). Catalysed by 5'-nucleotidase: B2M23_03290; 5'-nucleotidase / UDP-sugar diphosphatase: B2M23_00405, B2M23_11945, B2M23_13415.
  dCMP <=> dCDP. ATP + dCMP <=> ADP + dCDP (R01665, EC 2.7.4.25). Catalysed by CMP/dCMP kinase: B2M23_19175.
  dCTP => dUTP. dCTP + H2O <=> dUTP + Ammonia (R02325, EC 3.5.4.13). Catalysed by dCTP deaminase: B2M23_19725.
  CTP => dCTP. CTP + Formate <=> dCTP + CO2 + H2O (R11636, EC 1.1.98.6). Catalysed by ribonucleoside-triphosphate reductase (formate): B2M23_08280.
  2',3'-Cyclic UMP => 3'-UMP. 2',3'-Cyclic UMP + H2O <=> 3'-UMP (R03538, EC 3.1.4.16). Catalysed by 2',3'-cyclic-nucleotide 2'-phosphodiesterase: B2M23_13650.
  2',3'-Cyclic CMP => 3'-CMP. 2',3'-Cyclic CMP + H2O <=> 3'-CMP (R03929, EC 3.1.4.16). Catalysed by 2',3'-cyclic-nucleotide 2'-phosphodiesterase: B2M23_13650.

This pathway is Pyrimidine metabolism - Eubacterium limosum.
KEGG pathway elim00240
Class: Metabolism > Nucleotide metabolism

## Modules complete in this genome
  De novo pyrimidine biosynthesis, glutamine (+ PRPP) => UMP (M00051)
